# Ap1m2
Organism: Mus musculus (translated from human by orthology)
Identifier: A0A0R4J1L4

Regulation collected from pathway and interaction resources:
1. Gak acts on Ap1m2 [HPRD, PhosphoPoint, SPIKE; PMID 10887964, 12010461, 16189514]
2. Binding partners, no direction known: Ap1g1 [HPRD, SPIKE; PMID 10535737, 16189514]; Ap1m1 [HPRD, SPIKE; PMID 10535737, 11157985, 16189514]; Ap1s1 [HPRD, SPIKE; PMID 10535737, 16189514]; Ap2b1 [HINT, HPRD, InnateDB, IntAct, SPIKE; PMID 33961781, 12086608, 25416956, 16189514]; Ndrg1 [HPRD, SPIKE; PMID 17220478, 17145710]